Organism: Chryseobacterium glaciei. Proteins placed by automatic annotation (unreviewed entries).

Sub-pathway: L-tryptophan from chorismate
Step 3 of 5: phosphoribosylanthranilate isomerase (EC 5.3.1.24). Genes: trpF (A0O34_01755, A0A172XR09)
  N-(5-phospho-beta-D-ribosyl)anthranilate = 1-(2-carboxyphenylamino)-1-deoxy-D-ribulose 5-phosphate [RHEA:21540]
Step 4 of 5: indole-3-glycerol-phosphate synthase (EC 4.1.1.48). Genes: trpC (A0O34_01750, A0A172Y1N4)
  1-(2-carboxyphenylamino)-1-deoxy-D-ribulose 5-phosphate + H(+) = (1S,2R)-1-C-(indol-3-yl)glycerol 3-phosphate + CO2 + H2O [RHEA:23476]
Step 5 of 5: tryptophan synthase (EC 4.2.1.20). Genes: trpA (A0O34_01775, A0A172XQS0), trpB (A0O34_01770, A0A172XQU1)
  (1S,2R)-1-C-(indol-3-yl)glycerol 3-phosphate + L-serine = D-glyceraldehyde 3-phosphate + L-tryptophan + H2O [RHEA:10532]

Pathway: L-tryptophan biosynthesis (amino-acid biosynthesis) in Chryseobacterium glaciei.
